EMBL GEMs Paenibacillus stellifer DSM 14472: Methionine Metabolism
Organism: Paenibacillus stellifer DSM 14472
19 reactions and 15 genes.
The model file names no subsystems; reactions are grouped by the subsystem or pathway that their identifiers have in BiGG, VMH, KEGG or MetaCyc, so a group may be only a fragment of its pathway.

- S-Adenosyl-L-homocysteine + H2O ⇌ Adenosine + L-Homocysteine in the cytosol. Adenosylhomocysteinase (EC 3.3.1.1), encoded by WP_038697656.1.
- 5-Methyltetrahydrofolate + L-Homocysteine → H+ + L-Methionine + 5,6,7,8-Tetrahydrofolate in the cytosol. Methionine synthase (EC 2.1.1.13), encoded by WP_038694998.1 or WP_038696482.1 or WP_038701188.1.
- ATP + H2O + L-Methionine → S-Adenosyl-L-methionine + Phosphate + Diphosphate in the cytosol. Methionine adenosyltransferase (EC 2.5.1.6), encoded by WP_038699308.1 or WP_052098860.1.
- H2O + L-Methionine → 2-Oxobutanoate + Ammonium + Methanethiol in the cytosol. Methionine g lyase (EC 4.4.1.11), encoded by WP_038694680.1.
- 5-Methyltetrahydrofolate + L-Homocysteine → L-Methionine + 5,6,7,8-Tetrahydrofolate in the cytosol. METS (EC 2.1.1.13), encoded by WP_038696482.1.
- S-Adenosyl-L-homocysteine + H2O → Adenine + S-Ribosyl-L-homocysteine in the cytosol. S-adenosylhomocysteine nucleosidase (EC 3.2.2.9), encoded by WP_038695489.1 or WP_084064797.1.
- S-Ribosyl-L-homocysteine → 4,5-dihydroxy-2,3-pentanedione + L-Homocysteine in the cytosol. S-ribosylhomocysteine cleavage enzyme (EC 4.4.1.21), encoded by WP_038694379.1.
- 4,5-dihydroxy-2,3-pentanedione → (2R,4S)-2-methyl-2,4-dihydroxydihydrofuran-3-one in the cytosol. 4,5-dihydroxy-2,3-pentanedione cyclization (spontaneous), spontaneous (no gene).
- H2O + (2R,4S)-2-methyl-2,4-dihydroxydihydrofuran-3-one → (2R,4S)-2-methyl-2,3,3,4-tetrahydroxytetrahydrofuran in the cytosol. (2R,4S)-2-methyl-2,3,3,4-tetrahydroxytetrahydrofuran synthesis (spontaneous), spontaneous (no gene).
- Acetyl-CoA + L-Homoserine ⇌ CoA + O Acetyl L homoserine in the cytosol. Homoserine O trans acetylase (EC 2.3.1.31), encoded by WP_038694671.1 or WP_038698806.1.
- Hydrogen sulfide + O Acetyl L homoserine → Acetate + H+ + L-Homocysteine in the cytosol. O acetylhomoserine  thiol  lyase (EC 2.5.1.49), encoded by WP_038694672.1 or WP_038696580.1 or WP_038698806.1.
- L-Cysteine + O Acetyl L homoserine → Acetate + L-Cystathionine + H+ in the cytosol. Metb1 (EC 2.5.1.48), encoded by WP_038694672.1.
- L-Cystathionine + H2O → 2-Oxobutanoate + L-Cysteine + Ammonium in the cytosol. Cystathionine g lyase (EC 4.4.1.1), encoded by WP_038694672.1.
- L-Cysteine + O-Succinyl-L-homoserine → L-Cystathionine + H+ + Succinate in the cytosol. O-succinylhomoserine lyase (L-cysteine) (EC 2.5.1.48), encoded by WP_038694672.1 or WP_038696580.1.
- L-Cystathionine + H2O → L-Homocysteine + Ammonium + Pyruvate in the cytosol. Cystathionine b-lyase (EC 4.4.1.8), encoded by WP_038694672.1 or WP_038695118.1 or WP_038696580.1.
- L-Homoserine + Succinyl-CoA → CoA + O-Succinyl-L-homoserine in the cytosol. Homoserine O-succinyltransferase (EC 2.3.1.46), encoded by WP_038694671.1.
- Hydrogen sulfide + O-Succinyl-L-homoserine → L-Homocysteine + Succinate in the cytosol. O succinylhomoserine lyase  H2S (EC 2.5.1.-, 2.5.1.48), encoded by WP_038694672.1.
- Hydrogen sulfide + O-Succinyl-L-homoserine → H+ + L-Homocysteine + Succinate in the cytosol. O-succinylhomoserine lyase (H2S) (EC 2.5.1.48), encoded by WP_038694672.1 or WP_038698806.1.
- H2O + O-Succinyl-L-homoserine → 2-Oxobutanoate + H+ + Ammonium + Succinate in the cytosol. O succinylhomoserine lyase  elimination   reversible (EC 4.2.99.9), encoded by WP_038694672.1.

Genes: WP_038697656.1, WP_038695489.1, WP_084064797.1, WP_038694672.1, WP_038696580.1, WP_038698806.1, WP_038695118.1, WP_038694671.1, WP_038699308.1, WP_052098860.1, WP_038694680.1, WP_038694998.1, WP_038696482.1, WP_038701188.1, WP_038694379.1